Organism: Solanum lycopersicum
Source: MapMan bin assignment (PLAZA 5.0)

Component (3):
- DDTFR10 (ripening regulated protein DDTFR10)
- LOC101268350 (elongation factor 1-beta 2)
- Solyc01g098000.3

Component (3):
LOC101248107, LOC101249702, Solyc11g028090.3

MapMan bin: Protein biosynthesis > translation elongation > eEF1 aminoacyl-tRNA binding factor activity > eEF1B eEF1A-GDP-recycling complex
Identifier: 17.5.1.2
Parent bin: Protein biosynthesis > translation elongation > eEF1 aminoacyl-tRNA binding factor activity
Child terms with annotated genes: Protein biosynthesis > translation elongation > eEF1 aminoacyl-tRNA binding factor activity > eEF1B eEF1A-GDP-recycling complex > component eEF1B-beta/-delta (3); Protein biosynthesis > translation elongation > eEF1 aminoacyl-tRNA binding factor activity > eEF1B eEF1A-GDP-recycling complex > component eEF1B-gamma (3)
